UDP-alpha-D-xylose biosynthesis in Candolleomyces aberdarensis

Class: Nucleotide-sugar biosynthesis. Proteins placed by automatic annotation (unreviewed entries).

Sub-pathway: UDP-alpha-D-xylose from UDP-alpha-D-glucuronate
Step 1 of 1: UDP-glucuronate decarboxylase (EC 4.1.1.35). Genes: EST38_g86 (A0A4Q2DYW1)
  UDP-alpha-D-glucuronate + H(+) = UDP-alpha-D-xylose + CO2 [RHEA:23916]
